One subsystem of EMBL GEMs Bacillus wakoensis JCM 9140, a genome-scale metabolic model of Bacillus wakoensis JCM 9140: 10 reactions and 8 genes.
The model file names no subsystems; reactions are grouped by the subsystem or pathway that their identifiers have in BiGG, VMH, KEGG or MetaCyc, so a group may be only a fragment of its pathway.

reaction | equation | compartment | EC | gene rule | PMID
Deoxycytidine kinase | ATP + Deoxycytidine => ADP + DCMP + H+ | cytosol | 2.7.1.145, 2.7.1.213, 2.7.1.74 | WP_034750935.1 | -
Deoxyinosine kinase | ATP + Deoxyinosine => ADP + DIMP | cytosol | - | WP_034750938.1 | -
NAD kinase  GTP | GTP + NAD+ => GDP + H+ + NADP+ | cytosol | 2.7.1.23 | WP_034743510.1 | -
NAD kinase  dATP | DATP + NAD+ => DADP + H+ + NADP+ | cytosol | 2.7.1.23 | WP_034743510.1 | -
NAD kinase  dGTP | DGTP + NAD+ => DGDP + H+ + NADP+ | cytosol | 2.7.1.23 | WP_034743510.1 | -
NAD kinase  dCTP | DCTP + NAD+ => DCDP + H+ + NADP+ | cytosol | 2.7.1.23 | WP_034743510.1 | -
NAD kinase  dTTP | DTTP + NAD+ => DTDP + H+ + NADP+ | cytosol | 2.7.1.23 | WP_034743510.1 | -
Phosphoribosylformylglycinamidine synthase | ATP + N2-Formyl-N1-(5-phospho-D-ribosyl)glycinamide + L-Glutamine + H2O => ADP + 2-(Formamido)-N1-(5-phospho-D-ribosyl)acetamidine + L-Glutamate + 2 H+ + Phosphate | cytosol | 6.3.5.3 | WP_034748968.1 and WP_034748970.1 and WP_034748974.1 | -
Phosphoribosylaminoimidazole synthetase | ATP + 2-(Formamido)-N1-(5-phospho-D-ribosyl)acetamidine => ADP + 5-amino-1-(5-phospho-D-ribosyl)imidazole + H+ + Phosphate | cytosol | 6.3.3.1 | WP_034748979.1 | -
Uricase | 2 H2O + O2 + Urate => Allantoin + CO2 + Hydrogen peroxide | cytosol | 1.7.3.3 | WP_034745325.1 | -

Genes: WP_034750935.1, WP_034750938.1, WP_034743510.1, WP_034748979.1, WP_034748968.1, WP_034748970.1, WP_034748974.1, WP_034745325.1

Subsystem: Nucleotides and nucleic acids